Glutathione metabolism in Aurantiacibacter spongiae

Class: Sulfur metabolism. Proteins placed by automatic annotation (unreviewed entries).

Member: glutathione gamma-glutamate hydrolase (EC 3.4.19.13); gamma-glutamyltransferase (EC 2.3.2.2). Genes: ggt (EG799_07220, A0A3N5DKV7)
  glutathione + H2O = L-cysteinylglycine + L-glutamate [RHEA:28807]
  an N-terminal (5-L-glutamyl)-[peptide] + an alpha-amino acid = 5-L-glutamyl amino acid + an N-terminal L-alpha-aminoacyl-[peptide] [RHEA:23904]
  an S-substituted glutathione + H2O = an S-substituted L-cysteinylglycine + L-glutamate [RHEA:59468]
